EMBL GEMs Sphaerotilus natans subsp natans DSM 6575: Pyruvate metabolism
Organism: Sphaerotilus natans subsp natans DSM 6575
9 reactions and 10 genes.
The model file names no subsystems; reactions are grouped by the subsystem or pathway that their identifiers have in BiGG, VMH, KEGG or MetaCyc, so a group may be only a fragment of its pathway.

1. Acetate kinase, EC 2.7.2.15
   Acetate + ATP <=> Acetyl phosphate + ADP  (cytosol)
   Genes: WP_076458441.1

2. Phosphotransacetylase, EC 2.3.1.8
   Acetyl-CoA + Phosphate <=> Acetyl phosphate + CoA  (cytosol)
   Genes: WP_037484125.1

3. Acetyl-CoA synthetase, EC 6.2.1.1
   Acetate + ATP + CoA => Acetyl-CoA + AMP + Diphosphate  (cytosol)
   Genes: WP_037480878.1 or WP_037482759.1

4. Acetaldehyde dehydrogenase (acetylating), EC 1.2.1.10
   Acetaldehyde + CoA + NAD+ <=> Acetyl-CoA + H+ + NADH  (cytosol)
   Genes: WP_037480841.1 or WP_037481884.1

5. Aldose reductase (acetol)
   Acetol + H+ + NADPH => (S)-Propane-1,2-diol + NADP+  (cytosol)
   Genes: WP_037484328.1

6. D-Lactaldehyde NAD+ oxidoreductase (glutathione-formylating)
   Reduced glutathione + D-Lactaldehyde + NAD+ <=> H+ + (R)-S-Lactoylglutathione + NADH  (cytosol)
   Genes: WP_037484964.1

7. Oxaloacetate decarboxylase, EC 4.1.1.3
   H+ + Oxaloacetate => CO2 + Pyruvate  (cytosol)
   Genes: WP_037481290.1

8. Alcohol dehydrogenase  reverse rxn  acetaldehyde   ethanol, EC 1.1.1.71
   Acetaldehyde + H+ + NADH => Ethanol + NAD+  (cytosol)
   Genes: WP_037484328.1 or WP_037484917.1

9. Alcohol dehydrogenase (ethanol), EC 1.1.1.71
   Ethanol + NAD+ <=> Acetaldehyde + H+ + NADH  (cytosol)
   Genes: WP_037484328.1 or WP_037484917.1 or WP_037484964.1